Basal transcription factors - Prunus mume (Japanese apricot)
KEGG pathway pmum03022
Organism: Prunus mume (Japanese apricot) (Eukaryotes > Plants > Eudicots > Rose family)
Genes are placed on KEGG's reference pathway by orthology. The organism may not use every step.
Class: Genetic Information Processing > Transcription

Genes
- 103322014: transcription initiation factor IIA large subunit-like [K03122]
- 103319461: transcription initiation factor IIA subunit 2 [K03123]
- 103330240: transcription initiation factor IIB [K03124]
- 103330241: transcription initiation factor IIB-like [K03124]
- 103338258: transcription initiation factor IIB-like [K03124]
- PBRP (103340065): transcription initiation factor IIB [K03124]
- 103342413: transcription initiation factor IIB [K03124]
- 103321204: TATA-box-binding protein [K03120]
- 103338982: TATA-box-binding protein 1-like isoform X1 [K03120]
- HAF01 (103319156): transcription initiation factor TFIID subunit 1 [K03125; EC 2.3.1.48, 2.7.11.1]
- TAF2 (103342208): transcription initiation factor TFIID subunit 2 [K03128]
- TAF7 (103339967): transcription initiation factor TFIID subunit 7 [K03132]
- 103325414: uncharacterized protein LOC103325414 [K14649]
- 103330121: transcription initiation factor TFIID subunit 8 [K14649]
- TAF8 (103342168): transcription initiation factor TFIID subunit 8 [K14649]
- TAFII15 (103320899): transcription initiation factor TFIID subunit 10 [K03134]
- TAF5 (103320744): transcription initiation factor TFIID subunit 5 [K03130]
- 103329422: transcription initiation factor TFIID subunit 4b-like [K03129]
- 103336646: transcription initiation factor TFIID subunit 4b-like isoform X1 [K03129]
- EER4 (103327642): transcription initiation factor TFIID subunit 12b [K03126]
- TAF12 (103339703): transcription initiation factor TFIID subunit 12 [K03126]
- 103326562: transcription initiation factor TFIID subunit 6-like [K03131]
- TAFII59 (103329185): transcription initiation factor TFIID subunit 6 [K03131]
- 103327622: transcription initiation factor TFIID subunit 9 [K03133]
- 103325548: transcription initiation factor TFIID subunit 11 [K03135]
- TAF13 (103330834): transcription initiation factor TFIID subunit 13 [K03127]
- 103342210: general transcription factor IIE subunit 1 [K03136]
- 103337518: transcription initiation factor IIE subunit beta-like [K03137]
- 103337526: transcription initiation factor IIE subunit beta-like [K03137]
- RAP74 (103327000): transcription initiation factor IIF subunit alpha [K03138]
- 103321309: transcription initiation factor IIF subunit beta [K03139; EC 5.6.2.-]
- 103332391: general transcription factor IIF subunit 2 [K03139; EC 5.6.2.-]
- 103318967: probable RNA polymerase II transcription factor [K03141]
- GTF2H2 (103324920): general transcription factor IIH subunit 2 [K03142]
- 103319842: RNA polymerase II transcription factor [K03143]
- 103324745: RNA polymerase II transcription factor [K03144]
- XPB1 (103337550): DNA repair helicase XPB1 [K10843; EC 5.6.2.4]
- UVH6 (103334113): DNA repair helicase XPD [K10844; EC 5.6.2.3]
- 103337279: RNA polymerase II transcription factor [K10845]
- CDKD1;3 (103338737): LOW QUALITY PROTEIN: cyclin-dependent kinase D-1 [K02202; EC 2.7.11.22, 2.7.11.23]
- 103341305: uncharacterized protein LOC103341305 [K10842]
- 103334781: cyclin-H1-1-like [K06634]
- CYCH;1 (103344576): cyclin-H1-1 isoform X2 [K06634]
